Sphingolipid metabolism in Candidatus Melainabacteria bacterium js4906-23-3 S14 33 15 (metagenomic species pangenome msp_1745)
Subsystem of Gut microbiome atlas model msp_1745, a genome-scale metabolic model of Candidatus Melainabacteria bacterium js4906-23-3 S14 33 15 (metagenomic species pangenome msp_1745). It holds 3 reactions.
The model file names no subsystems; reactions are grouped by the subsystem or pathway that their identifiers have in BiGG, VMH, KEGG or MetaCyc, so a group may be only a fragment of its pathway.

reaction | equation | compartment | EC | gene rule | PMID
beta-D-Galactosyl-1,4-beta-D-glucosylceramide galactohydrolase | H2O + LacCer -> beta D-Galactose + Glucocerebroside | cytosol | 3.2.1.23 | - | -
D-Glucosyl-N-acylsphingosine glucohydrolase | H2O + Glucocerebroside -> D-Glucose + Ceramide | cytosol | 3.2.1.45 | - | -
Digalactosylceramide galactohydrolase | H2O + Digalactosylceramide -> Galactose + Cerebroside | cytosol | 3.2.1.22 | - | -